Organism: Nipponia nippon. Proteins placed by automatic annotation (unreviewed entries).

Member: 4-hydroxybenzoate polyprenyltransferase (EC 2.5.1.39). Genes: Y956_10737 (A0A091UV74)
  menadiol + (2E,6E,10E)-geranylgeranyl diphosphate = menaquinol-4 + diphosphate [RHEA:74083]
  all-trans-decaprenyl diphosphate + 4-hydroxybenzoate = 4-hydroxy-3-(all-trans-decaprenyl)benzoate + diphosphate [RHEA:44564]

Pathway: menaquinone biosynthesis (quinol/quinone metabolism) in Nipponia nippon.
